Cytoskeleton in muscle cells - Psilocybe cubensis (magic mushroom)
KEGG pathway pcub04820
Organism: Psilocybe cubensis (magic mushroom) (Eukaryotes > Fungi > Basidiomycetes > Agaricomycetes)
The steps and any description are KEGG's general ones. This genome's genes are matched to them by orthology.
Only part of this genome's gene assignments is listed here.
Class: Cellular Processes > Cell motility

Genes
JR316_0007314: AMP deaminase [K01490; EC 3.5.4.6]
JR316_0011523: Sodium\/potassium-transporting ATPase subunit alpha-1 [K01539; EC 7.2.2.13]
JR316_0000518: Enolase [K01689; EC 4.2.1.11]
JR316_0000519: Enolase [K01689; EC 4.2.1.11]
